Clusters of the STRING functional association network
Organism: Chlamydomonas reinhardtii
Each line gives the genes, then the name.

CHLRE_10g442250v5, CHLRE_06g251350v5, CHLRE_03g168350v5, CHLRE_01g002201v5, CPLD37 -> Mixed, incl. Phytol kinase activity, and Pre-replicative complex
CHLRE_16g648750v5, CHLRE_16g688600v5, CHLRE_16g690250v5, CHLRE_16g679700v5, CHLRE_13g567850v5, CHLRE_10g467100v5, CHLRE_04g213652v5, CBF5, CHLRE_01g055400v5, NOP10, NHP2 -> Box H/ACA RNP complex, and Telomerase RNA binding
CHLRE_13g567850v5, CHLRE_10g467100v5, CBF5, NOP10, NHP2 -> snRNA pseudouridine synthesis, and Gar1/Naf1 RNA binding region
CHLRE_16g691900v5, CHLRE_16g672041v5, CHLRE_16g684850v5, CHLRE_15g642050v5, CHLRE_14g623300v5, CHLRE_14g626634v5, CHLRE_12g501100v5, CHLRE_12g543100v5, CHLRE_10g422000v5, CHLRE_10g428100v5, CHLRE_10g456851v5, CHLRE_09g387319v5, CHLRE_08g359100v5, CHLRE_08g374800v5, CHLRE_07g314550v5, CHLRE_06g278500v5, CHLRE_06g284800v5, CHLRE_06g292450v5, CHLRE_05g247100v5, CHLRE_05g244236v5, CHLRE_05g244200v5, CHLRE_05g238150v5, CHLRE_04g217991v5, CHLRE_04g213500v5, CHLRE_04g229948v5, CHLRE_03g152950v5, CHLRE_03g176900v5, TRM4, CHLRE_02g101950v5, CHLRE_02g119350v5, CHLRE_01g021150v5, A8IGB6_CHLRE, TRM7 -> tRNA methyltransferase activity, and tRNA pseudouridine synthase
CHLRE_16g672041v5, CHLRE_16g684850v5, CHLRE_15g642050v5, CHLRE_14g623300v5, CHLRE_14g626634v5, CHLRE_12g501100v5, CHLRE_12g543100v5, CHLRE_10g422000v5, CHLRE_10g428100v5, CHLRE_10g456851v5, CHLRE_08g359100v5, CHLRE_08g374800v5, CHLRE_07g314550v5, CHLRE_06g278500v5, CHLRE_05g247100v5, CHLRE_05g244236v5, CHLRE_05g244200v5, CHLRE_05g238150v5, CHLRE_04g217991v5, CHLRE_04g213500v5, CHLRE_03g176900v5, TRM4, CHLRE_02g101950v5, CHLRE_02g119350v5, CHLRE_01g021150v5, A8IGB6_CHLRE, TRM7 -> tRNA methyltransferase activity, and Nitrile metabolic process
CHLRE_16g672041v5, CHLRE_16g684850v5, CHLRE_15g642050v5, CHLRE_14g623300v5, CHLRE_14g626634v5, CHLRE_12g501100v5, CHLRE_12g543100v5, CHLRE_10g422000v5, CHLRE_10g428100v5, CHLRE_08g359100v5, CHLRE_08g374800v5, CHLRE_07g314550v5, CHLRE_05g244236v5, CHLRE_05g244200v5, CHLRE_05g238150v5, CHLRE_04g217991v5, CHLRE_04g213500v5, CHLRE_03g176900v5, TRM4, CHLRE_02g101950v5, TRM7 -> tRNA methyltransferase activity, and Nitrile metabolic process
CHLRE_16g684850v5, CHLRE_15g642050v5, CHLRE_12g543100v5, CHLRE_08g359100v5, CHLRE_08g374800v5, CHLRE_07g314550v5, CHLRE_05g244236v5, CHLRE_05g244200v5, CHLRE_04g217991v5, CHLRE_04g213500v5, TRM7 -> tRNA methyltransferase complex, and Ribosomal RNA large subunit methyltransferase K/L-like, FLD domain
CHLRE_16g684850v5, CHLRE_12g543100v5, CHLRE_08g374800v5, CHLRE_05g244236v5, CHLRE_04g213500v5 -> tRNA methyltransferase complex
CHLRE_15g635200v5, CHLRE_15g637761v5, CHLRE_14g618450v5, CHLRE_11g467758v5, PEX19 -> Protein import into peroxisome membrane, and ABC transporter transmembrane region 2
CHLRE_16g672041v5, CHLRE_14g626634v5, CHLRE_05g238150v5, CHLRE_03g176900v5, CHLRE_02g101950v5 -> Met-10+ like-protein, and Kelch motif
